MapMan bin: Lipid metabolism > lipid trafficking > endoplasmic reticulum-plasma membrane lipid transfer
Species: Marchantia polymorpha
Database: MapMan bin assignment (PLAZA 5.0)
Identifier: 5.8.1
Parent bin: Lipid metabolism > lipid trafficking
Child terms with annotated genes: Lipid metabolism > lipid trafficking > endoplasmic reticulum-plasma membrane lipid transfer > lipid transfer protein (ORP3a) (1); Lipid metabolism > lipid trafficking > endoplasmic reticulum-plasma membrane lipid transfer > endoplasmic reticulum-plasma membrane tethering protein (SYTa/b/c) (2)

Lipid metabolism > lipid trafficking > endoplasmic reticulum-plasma membrane lipid transfer > lipid transfer protein (ORP3a) (1):
Mapoly0020s0142

Lipid metabolism > lipid trafficking > endoplasmic reticulum-plasma membrane lipid transfer > endoplasmic reticulum-plasma membrane tethering protein (SYTa/b/c) (2):
- Mapoly0061s0016
- Mapoly0096s0009
